Fatty Acid Metabolism in Microbulbifer marinus CGMCC 1 10657
Subsystem of EMBL GEMs Microbulbifer marinus CGMCC 1 10657, a genome-scale metabolic model of Microbulbifer marinus CGMCC 1 10657. It holds 3 reactions and 1 gene.
The model file names no subsystems; reactions are grouped by the subsystem or pathway that their identifiers have in BiGG, VMH, KEGG or MetaCyc, so a group may be only a fragment of its pathway.

reaction | equation | compartment | EC | gene rule | PMID
DESAT16: Palmitoyl CoA desaturase  n C160CoA   n C161CoA | H+ + NADPH + O2 + Palmitoyl-CoA (n-C16:0CoA) → 2 H2O + Hexadecenoyl-CoA (n-C16:1CoA) + NADP+ | cytosol | 1.14.19.1 | WP_091389330.1 | -
DESAT18: Stearoyl CoA desaturase  n C180CoA   n C181CoA | H+ + NADPH + O2 + Stearoyl-CoA (n-C18:0CoA) → 2 H2O + NADP+ + Octadecenoyl-CoA (n-C18:1CoA) | cytosol | 1.14.19.1 | WP_091389330.1 | -
PLCD | H2O + Phosphatidyl 1D myo inositol → 1,2-Diacyl-sn-glycerol (dihexadecanoyl, n-C16:0) + H+ + 1D-myo-Inositol 1-phosphate | cytosol | - | - | -